Organism: Okeania hirsuta. Proteins placed by automatic annotation (unreviewed entries).

Sub-pathway: L-threonine from L-aspartate
Step 1 of 5: aspartate kinase (EC 2.7.2.4). Genes: D5R40_10065 (A0A3N6PCW9)
  L-aspartate + ATP = 4-phospho-L-aspartate + ADP [RHEA:23776]
Step 2 of 5: aspartate-semialdehyde dehydrogenase (EC 1.2.1.11). Genes: asd (D5R40_24315, A0A3N6R923)
  L-aspartate 4-semialdehyde + phosphate + NADP(+) = 4-phospho-L-aspartate + NADPH + H(+) [RHEA:24284]
Step 3 of 5: homoserine dehydrogenase (EC 1.1.1.3). Genes: D5R40_30585 (A0A3N6PA26)
  L-homoserine + NADP(+) = L-aspartate 4-semialdehyde + NADPH + H(+) [RHEA:15761]
Step 4 of 5: homoserine kinase (EC 2.7.1.39). Genes: thrB (D5R40_25785, A0A3N6P2K0)
  L-homoserine + ATP = O-phospho-L-homoserine + ADP + H(+) [RHEA:13985]
Step 5 of 5: threonine synthase (EC 4.2.3.1). Genes: D5R40_23545 (A0A3N6P5H5), D5R40_14010 (A0A3N6PL46)
  O-phospho-L-homoserine + H2O = L-threonine + phosphate [RHEA:10840]

Pathway: L-threonine biosynthesis (amino-acid biosynthesis) in Okeania hirsuta.
